A KEGG organism pathway
Organism: Deinococcus wulumuqiensis (Prokaryotes > Bacteria > Deinococcota > Deinococcus)
Derived from the reference map by orthology, which does not show that the pathway is active here.

[Genes]
  recJ (DVJ83_05485): single-stranded-DNA-specific exonuclease RecJ [K07462; EC 3.1.-.-]
  ssb (DVJ83_11650): single-stranded DNA-binding protein [K03111]
  DVJ83_16090: single-stranded DNA-binding protein [K03111]
  recF (DVJ83_02990): DNA replication and repair protein RecF [K03629]
  recO (DVJ83_07190): DNA repair protein RecO [K03584]
  DVJ83_11895: recombination protein RecR [K06187]
  recA (DVJ83_09425): recombinase RecA [K03553]
  polA (DVJ83_02720): DNA polymerase I [K02335; EC 2.7.7.7]
  DVJ83_04865: Holliday junction branch migration protein RuvA [K03550]
  DVJ83_08235: Holliday junction branch migration DNA helicase RuvB [K03551; EC 5.6.2.4]
  DVJ83_13375: crossover junction endodeoxyribonuclease RuvC [K01159; EC 3.1.21.10]
  DVJ83_00325: ATP-dependent DNA helicase RecG [K03655; EC 5.6.2.4]
  DVJ83_01795: ATP-dependent DNA helicase RecG [K03655; EC 5.6.2.4]
  DVJ83_01865: ATP-dependent RecD-like DNA helicase [K03581; EC 3.1.11.5]
  DVJ83_16235: helicase RecD/TraA [K03581; EC 3.1.11.5]
  DVJ83_18205: hypothetical protein [K03581; EC 3.1.11.5]
  DVJ83_08595: DNA polymerase III subunit alpha [K02337; EC 2.7.7.7]
  dnaN (DVJ83_11100): DNA polymerase III subunit beta [K02338; EC 2.7.7.7]
  holA (DVJ83_04970): DNA polymerase III subunit delta [K02340; EC 2.7.7.7]
  DVJ83_07010: 3'-5' exonuclease [K02342; EC 2.7.7.7]
  priA (DVJ83_10905): primosomal protein N' [K04066; EC 5.6.2.4]
  priA (DVJ83_12345): primosomal protein N' [K04066; EC 5.6.2.4]

The pathway described above: Homologous recombination - Deinococcus wulumuqiensis
KEGG pathway dwu03440
Class: Genetic Information Processing > Replication and repair
